One subsystem of EMBL GEMs Moheibacter sediminis CGMCC 1 12708, a genome-scale metabolic model of Moheibacter sediminis CGMCC 1 12708: 3 reactions and 2 genes.
The model file names no subsystems; reactions are grouped by the subsystem or pathway that their identifiers have in BiGG, VMH, KEGG or MetaCyc, so a group may be only a fragment of its pathway.

reaction | equation | compartment | EC | gene rule | PMID
DCMP deaminase | DCMP + H+ + H2O <=> DUMP + Ammonium | cytosol | 3.5.4.12 | WP_084018672.1 | -
ITP:cytidine 5'-phosphotransferase | Cytidine + ITP => CMP + H+ + IDP | cytosol | 2.7.1.48 | WP_084018299.1 | -
Uridine kinase (ITP:Uridine) | ITP + Uridine => H+ + IDP + UMP | cytosol | 2.7.1.48 | WP_084018299.1 | -

Subsystem: Pyrimidine metabolism